L-histidine biosynthesis in Streptosporangium sandarakinum

Class: Amino-acid biosynthesis. Proteins placed by automatic annotation (unreviewed entries).

Sub-pathway: L-histidine from 5-phospho-alpha-D-ribose 1-diphosphate
Step 1 of 9: ATP phosphoribosyltransferase (EC 2.4.2.17). Genes: hisG (HDA43_006340, A0A852VA36)
  1-(5-phospho-beta-D-ribosyl)-ATP + diphosphate = 5-phospho-alpha-D-ribose 1-diphosphate + ATP [RHEA:18473]
Step 2 of 9: phosphoribosyl-ATP diphosphatase (EC 3.6.1.31). Genes: hisE (HDA43_006339, A0A852V2Z4)
  1-(5-phospho-beta-D-ribosyl)-ATP + H2O = 1-(5-phospho-beta-D-ribosyl)-5'-AMP + diphosphate + H(+) [RHEA:22828]
Step 3 of 9: phosphoribosyl-AMP cyclohydrolase (EC 3.5.4.19); phosphoribosyl-ATP diphosphatase (EC 3.6.1.31). Genes: hisI (HDA43_000818, A0A852UR17)
  1-(5-phospho-beta-D-ribosyl)-5'-AMP + H2O = 1-(5-phospho-beta-D-ribosyl)-5-[(5-phospho-beta-D-ribosylamino)methylideneamino]imidazole-4-carboxamide [RHEA:20049]
  1-(5-phospho-beta-D-ribosyl)-ATP + H2O = 1-(5-phospho-beta-D-ribosyl)-5'-AMP + diphosphate + H(+) [RHEA:22828]
Step 4 of 9: 1-(5-phosphoribosyl)-5-[(5-phosphoribosylamino)methylideneamino]imidazole-4-carboxamide isomerase (EC 5.3.1.16). Genes: hisA (HDA43_000832, A0A852UTT2)
  1-(5-phospho-beta-D-ribosyl)-5-[(5-phospho-beta-D-ribosylamino)methylideneamino]imidazole-4-carboxamide = 5-[(5-phospho-1-deoxy-D-ribulos-1-ylimino)methylamino]-1-(5-phospho-beta-D-ribosyl)imidazole-4-carboxamide [RHEA:15469]
Step 5 of 9: imidazole glycerol-phosphate synthase (EC 4.3.2.10). Genes: hisF (HDA43_000830, A0A852UY09)
  5-[(5-phospho-1-deoxy-D-ribulos-1-ylimino)methylamino]-1-(5-phospho-beta-D-ribosyl)imidazole-4-carboxamide + L-glutamine = D-erythro-1-(imidazol-4-yl)glycerol 3-phosphate + 5-amino-1-(5-phospho-beta-D-ribosyl)imidazole-4-carboxamide + L-glutamate + H(+) [RHEA:24793]
Step 5 of 9: imidazole glycerol-phosphate synthase (EC 4.3.2.10); glutaminase (EC 3.5.1.2). Genes: hisH (HDA43_000834, A0A852UYJ8)
  5-[(5-phospho-1-deoxy-D-ribulos-1-ylimino)methylamino]-1-(5-phospho-beta-D-ribosyl)imidazole-4-carboxamide + L-glutamine = D-erythro-1-(imidazol-4-yl)glycerol 3-phosphate + 5-amino-1-(5-phospho-beta-D-ribosyl)imidazole-4-carboxamide + L-glutamate + H(+) [RHEA:24793]
  L-glutamine + H2O = L-glutamate + NH4(+) [RHEA:15889]
Step 6 of 9: imidazoleglycerol-phosphate dehydratase (EC 4.2.1.19). Genes: hisB (HDA43_000836, A0A852UMW5)
  D-erythro-1-(imidazol-4-yl)glycerol 3-phosphate = 3-(imidazol-4-yl)-2-oxopropyl phosphate + H2O [RHEA:11040]
Step 7 of 9: histidinol-phosphate transaminase (EC 2.6.1.9). Genes: hisC (HDA43_000837, A0A852USU2)
  L-histidinol phosphate + 2-oxoglutarate = 3-(imidazol-4-yl)-2-oxopropyl phosphate + L-glutamate [RHEA:23744]
Step 8 of 9: histidinol-phosphatase (EC 3.1.3.15). Genes: HDA43_004756 (A0A852V8X3)
  L-histidinol phosphate + H2O = L-histidinol + phosphate [RHEA:14465]
Step 9 of 9: histidinol dehydrogenase (EC 1.1.1.23). Genes: hisD (HDA43_000838, A0A852UR38)
  L-histidinol + 2 NAD(+) + H2O = L-histidine + 2 NADH + 3 H(+) [RHEA:20641]
